Organism: Phytophthora ramorum. Proteins placed by automatic annotation (unreviewed entries).

Sub-pathway: L-valine from pyruvate
Step 1 of 4: acetolactate synthase (EC 2.2.1.6). Genes: Phyra71692 (H3G9J1)
  2 pyruvate + H(+) = (2S)-2-acetolactate + CO2 [RHEA:25249]
Step 2 of 4: ketol-acid reductoisomerase (NADP(+)) (EC 1.1.1.86); ketol-acid reductoisomerase [NAD(P)(+)] (EC 1.1.1.383). Genes: Phyra87801 (H3HA86)
  (2R)-2,3-dihydroxy-3-methylbutanoate + NADP(+) = (2S)-2-acetolactate + NADPH + H(+) [RHEA:22068]
  (2R,3R)-2,3-dihydroxy-3-methylpentanoate + NADP(+) = (S)-2-ethyl-2-hydroxy-3-oxobutanoate + NADPH + H(+) [RHEA:13493]
Step 3 of 4: dihydroxy-acid dehydratase (EC 4.2.1.9). Genes: Phyra50037 (H3G777), Phyra72515 (H3GB83)
  (2R,3R)-2,3-dihydroxy-3-methylpentanoate = (S)-3-methyl-2-oxopentanoate + H2O [RHEA:27694]
  (2R)-2,3-dihydroxy-3-methylbutanoate = 3-methyl-2-oxobutanoate + H2O [RHEA:24809]

Not placed at a step:
Other members. Genes: Phyra87800 (H3HA85)

Pathway: L-valine biosynthesis (amino-acid biosynthesis) in Phytophthora ramorum.
